Organism: Mus musculus (translated from human by orthology)

Regulation collected from pathway and interaction resources:
1. Ar (Androgen receptor) regulates transcription of [this gene product] [HTRIdb; PMID 20610535]

Target: Ankrd33b
Identifier: Q3U0L2
Protein name: Ankyrin repeat domain-containing protein 33B